Lysine biosynthesis in Fusobacterium hwasookii ChDC F206
Subsystem of 1307443.5 (emmamglass/Bacterial_Pathogens_GENRE_Database), a genome-scale metabolic model of Fusobacterium hwasookii ChDC F206. It holds 6 reactions and 14 genes.
The model file names no subsystems; reactions are grouped by the subsystem or pathway that their identifiers have in BiGG, VMH, KEGG or MetaCyc, so a group may be only a fragment of its pathway.
Gene identifiers with a prefix, such as fhw:RN87_10250, appear to be sequence matches in KEGG and can belong to other species.

- N-Succinyl-L-2,6-diaminopimelate + H2O <-> LL-2,6-Diaminopimelate + Succinate in the cytosol. N-Succinyl-LL-2,6-diaminoheptanedioate amidohydrolase (EC 3.5.1.18), encoded by fhw:RN87_10250 or abri:DFR85_12490 or lsp:Bsph_1810 or cdrk:B9W14_20570.
- LL-2,6-Diaminopimelate <-> meso-2,6-Diaminopimelate in the cytosol. DAPE (EC 5.1.1.7), encoded by egv:EGCR1_14060.
- ATP + meso-2,6-Diaminopimelate + UDP-N-acetylmuramoyl-L-alanyl-D-glutamate -> UDP-N-acetylmuramoyl-L-alanyl-D-gamma-glutamyl-meso-2-6-diaminopimelate + ADP + Phosphate + H+ in the cytosol. Udp-N-Acetylmuramoyl-L-Alanyl-D-Glutamate:(L)-Meso-2,6-Diaminoheptanedioate Gamma-Ligase (Adp-Forming) (EC 6.3.2.13), encoded by smur:BWP33_05770 or fhw:RN87_09440.
- Ala-Ala + UDP-N-acetylmuramoyl-L-alanyl-D-gamma-glutamyl-meso-2-6-diaminopimelate + ATP <-> UDP-N-acetylmuramoyl-L-alanyl-D-glutamyl-6-carboxy-L-lysyl-D-alanyl- D-alanine + ADP + Phosphate + H+ in the cytosol. UDP-N-acetylmuramoyl-L-alanyl-D-glutamyl-meso-2,6-diaminopimeloyl-D-alanyl-D-alanine synthetase (EC 6.3.2.10, 6.3.2.15), encoded by halk:CUU95_12670 or hmo:HM1_1592 or fhw:RN87_04485 or slac:SKTS_14590.
- N-acetyl-LL-2,6-diaminopimelate + H2O <-> LL-2,6-Diaminopimelate + Acetate in the cytosol. N6-Acetyl-LL-2,6-diaminoheptanedioate amidohydrolase (EC 3.5.1.47), encoded by roc:HF520_15070.
- L-2-Aminoadipate + 2-Oxoglutarate <-> 2-Oxoadipate + L-Glutamate in the cytosol. 2-Aminoadipic Aminotransferase (EC 2.6.1.39), encoded by clj:CLJU_c29430 or ful:C4N20_08565.

Genes: fhw:RN87_10250, abri:DFR85_12490, lsp:Bsph_1810, cdrk:B9W14_20570, halk:CUU95_12670, hmo:HM1_1592, fhw:RN87_04485, slac:SKTS_14590, clj:CLJU_c29430, ful:C4N20_08565, egv:EGCR1_14060, smur:BWP33_05770, fhw:RN87_09440, roc:HF520_15070